L-proline biosynthesis in Demequina lutea

Class: Amino-acid biosynthesis. Proteins placed by automatic annotation (unreviewed entries).

Sub-pathway: L-glutamate 5-semialdehyde from L-glutamate
Step 1 of 2: glutamate 5-kinase (EC 2.7.2.11). Genes: proB (BKA03_001076, A0A7Y9Z8U7)
  L-glutamate + ATP = L-glutamyl 5-phosphate + ADP [RHEA:14877]
Step 2 of 2: glutamate-5-semialdehyde dehydrogenase (EC 1.2.1.41). Genes: proA (BKA03_001083, A0A7Z0CHL9)
  L-glutamate 5-semialdehyde + phosphate + NADP(+) = L-glutamyl 5-phosphate + NADPH + H(+) [RHEA:19541]

Sub-pathway: L-proline from L-glutamate 5-semialdehyde
Step 1 of 1: pyrroline-5-carboxylate reductase (EC 1.5.1.2). Genes: proC (BKA03_002682, A0A7Y9ZE41)
  L-proline + NAD(+) = (S)-1-pyrroline-5-carboxylate + NADH + 2 H(+) [RHEA:14105]
  L-proline + NADP(+) = (S)-1-pyrroline-5-carboxylate + NADPH + 2 H(+) [RHEA:14109]
